Organism: Coffea canephora
Source: PlantRegMap
Method: promoter scan with the factor's binding motif, no further support

Genes with the motif in their promoter (360):
Cc00_g13770, Cc02_g17050, Cc04_g07090, Cc07_g01330, Cc10_g11650, Cc11_g12100, Cc05_g08030, Cc05_g02440, Cc03_g04630, Cc02_g08620, Cc07_g11840, Cc03_g04790, Cc06_g09550, Cc06_g12890, Cc11_g06320, Cc06_g16190, Cc06_g06210, Cc08_g08370, Cc06_g19720, Cc00_g29680, Cc06_g16280, Cc08_g02160, Cc08_g10670, Cc00_g03140, Cc11_g12740,
Cc02_g24880, Cc00_g19630, Cc00_g25890, Cc06_g17790, Cc02_g07090, Cc08_g10890, Cc05_g10470, Cc00_g32660, Cc02_g34520, Cc00_g30420, Cc11_g07390, Cc09_g03010, Cc00_g02670, Cc02_g39150, Cc02_g22900, Cc00_g13500, Cc02_g17190, Cc06_g03340, Cc02_g25860, Cc04_g06100, Cc06_g00960, Cc02_g30720, Cc03_g13240, Cc02_g10330, Cc00_g26520,
Cc01_g14860, Cc08_g11000, Cc00_g08700, Cc06_g22260, Cc04_g10510, Cc01_g03510, Cc02_g17470, Cc02_g10220, Cc05_g08740, Cc06_g04190, Cc01_g04230, Cc10_g15440, Cc10_g03140, Cc00_g32290, Cc05_g14270, Cc03_g07640, Cc00_g13490, Cc03_g08150, Cc11_g00150, Cc09_g05240, Cc08_g16810, Cc03_g13410, Cc06_g00880, Cc10_g04100, Cc05_g11160,
Cc05_g11190, Cc11_g09470, Cc04_g02700, Cc00_g23870, Cc04_g09190, Cc08_g05590, Cc11_g11510, Cc04_g04990, Cc02_g14080, Cc04_g02980, Cc00_g28740, Cc05_g14210, Cc00_g30280, Cc02_g06240, Cc11_g10990, Cc00_g29590, Cc06_g17190, Cc04_g10370, Cc07_g18320, Cc10_g02870, Cc06_g06020, Cc00_g30320, Cc09_g04110, Cc11_g14210, Cc03_g02870,
Cc00_g26710, Cc11_g00550, Cc00_g35410, Cc05_g04690, Cc05_g05410, Cc01_g07960, Cc00_g14020, Cc00_g31210, Cc10_g10930, Cc01_g17930, Cc03_g09620, Cc08_g01340, Cc07_g14540, Cc11_g05800, Cc00_g27960, Cc04_g15000, Cc09_g07930, Cc04_g13400, Cc01_g12590, Cc01_g02430, Cc11_g04320, Cc02_g33290, Cc11_g09640, Cc04_g08130, Cc01_g09350,
Cc04_g11270, Cc00_g11680, Cc06_g10290, Cc06_g09710, Cc00_g14050, Cc03_g14450, Cc02_g27980, Cc08_g14900, Cc02_g04440, Cc06_g08410, Cc05_g02570, Cc07_g14290, Cc11_g04690, Cc03_g05900, Cc03_g03540, Cc05_g13100, Cc11_g15860, Cc10_g16460, Cc03_g03680, Cc08_g13390, Cc07_g15910, Cc00_g13510, Cc06_g06690, Cc11_g07560, Cc06_g10920,
Cc03_g07970, Cc06_g13070, Cc07_g19190, Cc05_g13130, Cc01_g01250, Cc08_g03880, Cc00_g04240, Cc05_g13530, Cc05_g03020, Cc00_g30560, Cc06_g04500, Cc00_g07890, Cc04_g11250, Cc08_g04150, Cc00_g09760, Cc00_g09430, Cc05_g04970, Cc00_g08290, Cc04_g00740, Cc10_g14590, Cc03_g15700, Cc00_g30780, Cc11_g07750, Cc00_g02150, Cc03_g06960,
Cc01_g00980, Cc00_g07300, Cc04_g15120, Cc00_g21010, Cc11_g06200, Cc08_g11150, Cc05_g04580, Cc02_g13490, Cc11_g02480, Cc00_g03820, Cc00_g26510, Cc06_g01420, Cc00_g09210, Cc01_g01840, Cc11_g06890, Cc01_g00720, Cc06_g02040, Cc01_g00910, Cc02_g10230, Cc10_g00880, Cc04_g12330, Cc05_g05380, Cc04_g16740, Cc10_g06710, Cc08_g08270,
Cc09_g02530, Cc10_g02740, Cc04_g11130, Cc00_g24110, Cc10_g08360, Cc11_g11550, Cc09_g02460, Cc02_g30740, Cc00_g13330, Cc00_g22890, Cc10_g05780, Cc11_g10930, Cc03_g10910, Cc02_g14550, Cc05_g00770, Cc03_g00850, Cc00_g11140, Cc10_g01950, Cc01_g18300, Cc09_g03470, Cc01_g17040, Cc04_g11410, Cc07_g17040, Cc04_g04070, Cc08_g08010,
Cc00_g23330, Cc02_g20170, Cc02_g34000, Cc11_g03770, Cc10_g08880, Cc08_g08680, Cc02_g34730, Cc05_g14250, Cc06_g00550, Cc10_g01410, Cc07_g20670, Cc05_g15440, Cc05_g06390, Cc09_g01530, Cc07_g05800, Cc08_g11660, Cc04_g14750, Cc03_g00930, Cc00_g28390, Cc07_g16970, Cc06_g11780, Cc08_g12910, Cc02_g31140, Cc02_g20890, Cc05_g01530,
Cc08_g09250, Cc05_g01370, Cc08_g10500, Cc11_g12090, Cc01_g20790, Cc06_g03890, Cc11_g11400, Cc07_g00400, Cc08_g16710, Cc06_g12700, Cc04_g11100, Cc05_g00550, Cc11_g08730, Cc02_g22290, Cc04_g14150, Cc01_g08270, Cc09_g02560, Cc03_g10350, Cc06_g22060, Cc11_g04540, Cc03_g07010, Cc00_g29310, Cc03_g02450, Cc07_g03590, Cc05_g10630,
Cc04_g14830, Cc07_g13310, Cc06_g09440, Cc07_g14900, Cc11_g06640, Cc03_g04410, Cc09_g02130, Cc10_g12720, Cc11_g09970, Cc09_g06620, Cc01_g09170, Cc02_g35520, Cc00_g17890, Cc08_g06550, Cc06_g10580, Cc01_g08230, Cc10_g06500, Cc04_g05130, Cc02_g05380, Cc01_g07920, Cc10_g07020, Cc11_g00250, Cc01_g16080, Cc07_g04130, Cc04_g06640,
Cc08_g15640, Cc02_g16130, Cc02_g24520, Cc05_g11690, Cc05_g16520, Cc06_g12230, Cc10_g13400, Cc03_g12190, Cc09_g01340, Cc01_g05910, Cc11_g08580, Cc02_g27750, Cc02_g27860, Cc05_g04980, Cc01_g05460, Cc07_g00810, Cc03_g00420, Cc02_g26310, Cc00_g19990, Cc06_g21410, Cc09_g07510, Cc00_g14670, Cc00_g35900, Cc02_g11880, Cc11_g13370,
Cc05_g03810, Cc01_g05660, Cc10_g15160, Cc11_g03140, Cc07_g17660, Cc02_g06860, Cc06_g05120, Cc08_g09760, Cc08_g04290, Cc02_g17170, Cc00_g29150, Cc10_g06780, Cc00_g10680, Cc11_g12900, Cc10_g08060, Cc04_g10640, Cc01_g01820, Cc07_g19270, Cc04_g05310, Cc10_g05870, Cc00_g22590, Cc06_g11820, Cc11_g03810, Cc03_g05810, Cc01_g08300,
Cc01_g21340, Cc02_g06960, Cc07_g00960, Cc04_g01530, Cc10_g04610, Cc02_g11070, Cc03_g02800, Cc00_g21890, Cc09_g01700, Cc01_g10120

Regulon: Cc11_g13310 targets
